# DNA damage response > nonhomologous end-joining (NHEJ) repair > KU-helicase-associated DNA exonuclease (WEX)

Organism: Citrus clementina
Source: MapMan bin assignment (PLAZA 5.0)

Genes assigned to this bin (1):
- LOC18032995 (Werner Syndrome-like exonuclease)

Identifier: 14.4.2
Parent bin: DNA damage response > nonhomologous end-joining (NHEJ) repair
